# Carbon fixation in photosynthetic organisms - Triticum urartu (red wild einkorn wheat)
KEGG pathway tua00710
Organism: Triticum urartu (red wild einkorn wheat) (Eukaryotes > Plants > Monocots > Grass family)
The steps and any description are KEGG's general ones. This genome's genes are matched to them by orthology.
Class: Metabolism > Energy metabolism

Reductive pentose phosphate cycle (Calvin cycle) (module M00165, complete in this genome):
(1) CO2 + D-Ribulose 1,5-bisphosphate => 3-Phospho-D-glycerate. D-Ribulose 1,5-bisphosphate + CO2 + H2O <=> 2 3-Phospho-D-glycerate (R00024, EC 4.1.1.39). Catalysed by ribulose-bisphosphate carboxylase large chain: 125525273, 125530842, 125532415, 125542917, 125543018, 125544104, rbcL (16792922); ribulose-bisphosphate carboxylase small chain: 125508945, 125508947, 125535358, 125535359, 125535360, 125535361, 125535362, 125535364.
(2) 3-Phospho-D-glycerate => 3-Phospho-D-glyceroyl phosphate. ATP + 3-Phospho-D-glycerate <=> ADP + 3-Phospho-D-glyceroyl phosphate (R01512, EC 2.7.2.3). Catalysed by phosphoglycerate kinase: 125506027, 125517439, 125522523, 125522773, 125522814.
(3) 3-Phospho-D-glyceroyl phosphate => D-Glyceraldehyde 3-phosphate. D-Glyceraldehyde 3-phosphate + Orthophosphate + NAD+ <=> 3-Phospho-D-glyceroyl phosphate + NADH + H+ (R01061, EC 1.2.1.12). Catalysed by glyceraldehyde 3-phosphate dehydrogenase (phosphorylating): 125513701, 125517338, 125519855, 125520835, 125546571, 125556094. Alternatively: D-Glyceraldehyde 3-phosphate + Orthophosphate + NADP+ <=> 3-Phospho-D-glyceroyl phosphate + NADPH + H+ (R01063, EC 1.2.1.13). Catalysed by glyceraldehyde-3-phosphate dehydrogenase (NADP+) (phosphorylating): 125538674.
(4) D-Glyceraldehyde 3-phosphate <=> Glycerone phosphate (R01015, EC 5.3.1.1). Catalysed by triosephosphate isomerase (TIM): TIM (125510140), 125532423, 125542652, 125548812.
(5) D-Glyceraldehyde 3-phosphate + Glycerone phosphate => D-Fructose 1,6-bisphosphate. D-Fructose 1,6-bisphosphate <=> Glycerone phosphate + D-Glyceraldehyde 3-phosphate (R01068, EC 4.1.2.13). Catalysed by fructose-bisphosphate aldolase, class I: 125517954, 125525313, 125542329, 125545476, 125545478, 125550941.
(6) D-Fructose 1,6-bisphosphate => D-Fructose 6-phosphate. D-Fructose 1,6-bisphosphate + H2O <=> D-Fructose 6-phosphate + Orthophosphate (R00762, EC 3.1.3.11). Catalysed by fructose-1,6-bisphosphatase I: 125519761, 125519910, 125521619, 125545368, HCEF1 (125552239).
(7) D-Fructose 6-phosphate + D-Glyceraldehyde 3-phosphate <=> D-Erythrose 4-phosphate + D-Xylulose 5-phosphate (R01067, EC 2.2.1.1). Catalysed by transketolase: 125520637, 125535417, 125535424.
(8) D-Erythrose 4-phosphate + Glycerone phosphate => Sedoheptulose 1,7-bisphosphate. Sedoheptulose 1,7-bisphosphate <=> Glycerone phosphate + D-Erythrose 4-phosphate (R01829, EC 4.1.2.13). Catalysed by fructose-bisphosphate aldolase, class I: 125517954, 125525313, 125542329, 125545476, 125545478, 125550941.
(9) From the product of step 7: D-Erythrose 4-phosphate + D-Fructose 6-phosphate => Sedoheptulose 7-phosphate + D-Glyceraldehyde 3-phosphate. Sedoheptulose 7-phosphate + D-Glyceraldehyde 3-phosphate <=> D-Erythrose 4-phosphate + D-Fructose 6-phosphate (R08575, EC 2.2.1.2). Catalysed by transaldolase: 125520206, TRA2 (125545825).
(10) From the product of step 8: Sedoheptulose 1,7-bisphosphate => Sedoheptulose 7-phosphate. Sedoheptulose 1,7-bisphosphate + H2O <=> Sedoheptulose 7-phosphate + Orthophosphate (R01845, EC 3.1.3.37). Catalysed by sedoheptulose-bisphosphatase: SBPASE (125527740).
(11) Sedoheptulose 7-phosphate + D-Glyceraldehyde 3-phosphate <=> D-Ribose 5-phosphate + D-Xylulose 5-phosphate (R01641, EC 2.2.1.1). Catalysed by transketolase: 125520637, 125535417, 125535424.
(12) D-Ribose 5-phosphate <=> D-Ribulose 5-phosphate (R01056, EC 5.3.1.6). Catalysed by ribose 5-phosphate isomerase A: 125513705, 125530005, 125536958.
(13) From the product of step 11: D-Xylulose 5-phosphate => D-Ribulose 5-phosphate. D-Ribulose 5-phosphate <=> D-Xylulose 5-phosphate (R01529, EC 5.1.3.1). Catalysed by ribulose-phosphate 3-epimerase: 125509889, RPE (125552774).
(14) D-Ribulose 5-phosphate => D-Ribulose 1,5-bisphosphate. ATP + D-Ribulose 5-phosphate <=> ADP + D-Ribulose 1,5-bisphosphate (R01523, EC 2.7.1.19). Catalysed by phosphoribulokinase: PRK (125514212).

C4-dicarboxylic acid cycle, NADP - malic enzyme type (module M00172, complete in this genome):
(1) Phosphoenolpyruvate => Oxaloacetate. Orthophosphate + Oxaloacetate <=> H2O + Phosphoenolpyruvate + CO2 (R00345, EC 4.1.1.31). Catalysed by phosphoenolpyruvate carboxylase: 125512544, 125517428, 125520902, 125542213, 125544794, PPC4 (125547463).
(2) Oxaloacetate => (S)-Malate. (S)-Malate + NADP+ <=> Oxaloacetate + NADPH + H+ (R00343, EC 1.1.1.82). Catalysed by malate dehydrogenase (NADP+): 125529370.
(3) (S)-Malate <=> Pyruvate + CO2. (S)-Malate + NADP+ <=> Pyruvate + CO2 + NADPH + H+ (R00216, EC 1.1.1.40). Catalysed by malate dehydrogenase (oxaloacetate-decarboxylating)(NADP+): 125529545, 125542920, 125544726, 125551635.
(4) Pyruvate => Phosphoenolpyruvate. ATP + Pyruvate + Orthophosphate <=> AMP + Phosphoenolpyruvate + Diphosphate (R00206, EC 2.7.9.1). Catalysed by pyruvate, orthophosphate dikinase: 125517347, 125517362.

C4-dicarboxylic acid cycle, NAD - malic enzyme type (module M00171, partly present):
(1) Phosphoenolpyruvate => Oxaloacetate. Reaction R00345 (125512544, 125517428, 125520902, 125542213, 125544794, PPC4), as in step 1 of module M00172.
(2) Oxaloacetate <=> L-Aspartate. L-Aspartate + 2-Oxoglutarate <=> Oxaloacetate + L-Glutamate (R00355, EC 2.6.1.1). Catalysed by aspartate aminotransferase, mitochondrial: 125522030.
(3) L-Aspartate <=> Oxaloacetate. Reaction R00355 (125522030), as in step 2 of module M00171.
(4) Oxaloacetate => (S)-Malate. (S)-Malate + NAD+ <=> Oxaloacetate + NADH + H+ (R00342, EC 1.1.1.37). Catalysed by malate dehydrogenase: 125531389; malate dehydrogenase: 125506937, 125520151, 125525771, 125530156, 125530273, 125544281, 125544286.
(5) (S)-Malate => Pyruvate. (S)-Malate + NAD+ <=> Pyruvate + CO2 + NADH + H+ (R00214, EC 1.1.1.39). Catalysed by malate dehydrogenase (decarboxylating): 125509222, NAD-ME2 (125509229), NAD-ME1 (125537282).
(6) Pyruvate <=> L-Alanine. L-Alanine + 2-Oxoglutarate <=> Pyruvate + L-Glutamate (R00258, EC 2.6.1.2). Catalysed by alanine transaminase: 125509379, 125528046, 125536289, 125536291, 125548043; glutamate--glyoxylate aminotransferase: 125537550.
(7) L-Alanine <=> Pyruvate. Reaction R00258 (125509379, 125528046, 125536289, 125536291, 125548043, 125537550), as in step 6 of module M00171.
(8) Pyruvate => Phosphoenolpyruvate. Reaction R00206 (125517347, 125517362), as in step 4 of module M00172.

Further reactions:
  Oxaloacetate => Phosphoenolpyruvate. ATP + Oxaloacetate <=> ADP + Phosphoenolpyruvate + CO2 (R00341, EC 4.1.1.49). Catalysed by phosphoenolpyruvate carboxykinase (ATP): PCK1 (125552250).

Modules complete in this genome:
  C4-dicarboxylic acid cycle, NADP - malic enzyme type (M00172)
  CAM (Crassulacean acid metabolism), dark (M00168)
  Reductive pentose phosphate cycle (Calvin cycle) (M00165)
  CAM (Crassulacean acid metabolism), light (M00169)
